MapMan bin: Protein modification > phosphorylation > protein serine/threonine phosphatase superfamily > PPM/PP2C Mn/Mg-dependent phosphatase families > clade H phosphatase
Species: Quercus lobata
Database: MapMan bin assignment (PLAZA 5.0)
Identifier: 18.4.25.2.8
Parent bin: Protein modification > phosphorylation > protein serine/threonine phosphatase superfamily > PPM/PP2C Mn/Mg-dependent phosphatase families

Genes assigned to this bin (3):
- LOC115981693 (Protein phosphatase 2C family protein)
- LOC115974195 (Protein phosphatase 2C family protein)
- LOC115990216 (Protein phosphatase 2C family protein)
